Selenocysteinyl-tRNA(Sec) biosynthesis in Leeia aquatica

Class: Aminoacyl-tRNA biosynthesis. Proteins placed by automatic annotation (unreviewed entries).

Sub-pathway: L-seryl-tRNA(Sec) from L-serine and tRNA(Sec)
Step 1 of 1: serine--tRNA ligase (EC 6.1.1.11). Genes: serS (HF682_01970, A0A847S8I1)
  tRNA(Sec) + L-serine + ATP = L-seryl-tRNA(Sec) + AMP + diphosphate + H(+) [RHEA:42580]
  tRNA(Ser) + L-serine + ATP = L-seryl-tRNA(Ser) + AMP + diphosphate + H(+) [RHEA:12292]
